Organism: Glycine max
Source: MapMan bin assignment (PLAZA 5.0)

Methionyl-tRNA formyltransferase (1):
LOC100798000

Factor (2):
- LOC100805978 (translation initiation factor IF-1, chloroplastic)
- INFA (translation initiation factor IF1)

Factor (4):
- LOC100818840 (translation initiation factor IF-2, chloroplastic)
- LOC100781314 (translation initiation factor IF-2)
- LOC100790572 (translation initiation factor IF-2)
- LOC100778924 (translation initiation factor IF-2, chloroplastic)

Factor (5):
- LOC100780734 (translation initiation factor IF-3-like)
- LOC100808433 (translation initiation factor IF3-1, mitochondrial)
- LOC100791411 (translation initiation factor IF3-4, chloroplastic)
- LOC100499836 (uncharacterized LOC100499836)
- LOC100306622 (translation initiation factor IF3-1, mitochondrial)

MapMan bin: Protein biosynthesis > organelle machinery > translation initiation
Identifier: 17.7.3
Parent bin: Protein biosynthesis > organelle machinery
Child terms with annotated genes: Protein biosynthesis > organelle machinery > translation initiation > methionyl-tRNA formyltransferase (1); Protein biosynthesis > organelle machinery > translation initiation > initiation factor (IF-1) (2); Protein biosynthesis > organelle machinery > translation initiation > initiation factor (IF-2) (4); Protein biosynthesis > organelle machinery > translation initiation > initiation factor (IF-3) (5)
